Pathway: Lipopolysaccharide biosynthesis - Secondary endosymbiont of Ctenarytaina eucalypti
KEGG pathway sect00540
Organism: Secondary endosymbiont of Ctenarytaina eucalypti (Prokaryotes > Bacteria > Enterobacteria > unclassified aphid symbionts)
Genes are placed on KEGG's reference pathway by orthology. The organism may not use every step.
Class: Metabolism > Glycan biosynthesis and metabolism

Lipopolysaccharide (LPS) is the major component of the outer membrane of Gram-negative bacteria consisting of three domains: a hydrophobic anchor called lipid A, a non-repeating core oligosaccharide (OS) and a repetitive glycan polymer called O-antigen or O-polysaccharide (O-PS). The enzymes for the biosynthesis of lipid A are well conserved among Gram-negative bacterial species. The core OS connecting lipid A with O-antigen is divided into inner and outer parts. Five core types, K-12 and R1-R4, are identified in Escherichia coli, with the common inner part composed of Kdo (ketodeoxyoctulosonic acid) and Hep (heptose) residues and the outer part made of various sugar residues. O-antigen is the most variable part used for serotyping of pathogenic Escherichia coli, where about 170 types are known. All three domains are involved in toxicity, pathogenicity, antimicrobial resistance and other activities.

## KDO2-lipid A biosynthesis, Raetz pathway, LpxL-LpxM type (module M00060, partly present)
1. UDP-N-acetyl-alpha-D-glucosamine => UDP-3-O-(3-hydroxytetradecanoyl)-N-acetylglucosamine. (3R)-3-Hydroxytetradecanoyl-[acyl-carrier protein] + UDP-N-acetyl-alpha-D-glucosamine <=> Acyl-carrier protein + UDP-3-O-(3-hydroxytetradecanoyl)-N-acetylglucosamine (R04567, EC 2.3.1.129). Catalysed by UDP-N-acetylglucosamine acyltransferase: A359_09500.
2. UDP-3-O-(3-hydroxytetradecanoyl)-N-acetylglucosamine => UDP-3-O-(3-hydroxytetradecanoyl)-D-glucosamine. UDP-3-O-(3-hydroxytetradecanoyl)-N-acetylglucosamine + H2O <=> UDP-3-O-(3-hydroxytetradecanoyl)-D-glucosamine + Acetate (R04587, EC 3.5.1.108). Catalysed by UDP-3-O-[3-hydroxymyristoyl] N-acetylglucosamine deacetylase: A359_03510.
3. UDP-3-O-(3-hydroxytetradecanoyl)-D-glucosamine => UDP-2,3-bis(3-hydroxytetradecanoyl)glucosamine. UDP-3-O-(3-hydroxytetradecanoyl)-D-glucosamine + (3R)-3-Hydroxytetradecanoyl-[acyl-carrier protein] <=> UDP-2,3-bis(3-hydroxytetradecanoyl)glucosamine + Acyl-carrier protein (R04550, EC 2.3.1.191). Catalysed by UDP-3-O-[3-hydroxymyristoyl] glucosamine N-acyltransferase: A359_09480.
4. UDP-2,3-bis(3-hydroxytetradecanoyl)glucosamine => Lipid X. UDP-2,3-bis(3-hydroxytetradecanoyl)glucosamine + H2O <=> UMP + Lipid X (R04549, EC 3.6.1.54). Catalysed by UDP-2,3-diacylglucosamine hydrolase: A359_06270.
5. UDP-2,3-bis(3-hydroxytetradecanoyl)glucosamine + Lipid X => Lipid A disaccharide. UDP-2,3-bis(3-hydroxytetradecanoyl)glucosamine + Lipid X <=> UDP + Lipid A disaccharide (R04606, EC 2.4.1.182). Catalysed by lipid-A-disaccharide synthase: A359_09510.
6. Lipid A disaccharide => 2,3,2'3'-Tetrakis(3-hydroxytetradecanoyl)-D-glucosaminyl-1,6-beta-D-glucosamine 1,4'-bisphosphate. ATP + Lipid A disaccharide <=> ADP + 2,3,2'3'-Tetrakis(3-hydroxytetradecanoyl)-D-glucosaminyl-1,6-beta-D-glucosamine 1,4'-bisphosphate (R04657, EC 2.7.1.130). Catalysed by tetraacyldisaccharide 4'-kinase: A359_05050.
7. 2,3,2'3'-Tetrakis(3-hydroxytetradecanoyl)-D-glucosaminyl-1,6-beta-D-glucosamine 1,4'-bisphosphate => 3-Deoxy-D-manno-octulosonyl-lipid IV(A). 2,3,2'3'-Tetrakis(3-hydroxytetradecanoyl)-D-glucosaminyl-1,6-beta-D-glucosamine 1,4'-bisphosphate + CMP-3-deoxy-D-manno-octulosonate <=> 3-Deoxy-D-manno-octulosonyl-lipid IV(A) + CMP (R04658, EC 2.4.99.12). Catalysed by 3-deoxy-D-manno-octulosonic-acid transferase: A359_04240.
8. 3-Deoxy-D-manno-octulosonyl-lipid IV(A) => KDO2-lipid IVA. 3-Deoxy-D-manno-octulosonyl-lipid IV(A) + CMP-3-deoxy-D-manno-octulosonate <=> KDO2-lipid IVA + CMP (R05074, EC 2.4.99.13). Catalysed by 3-deoxy-D-manno-octulosonic-acid transferase: A359_04240.
9. KDO2-lipid IVA => Lauroyl-KDO2-lipid IV(A). Reaction R05146. No gene is listed for this step.
10. Lauroyl-KDO2-lipid IV(A) => KDO2-lipid A. Reaction R05075. No gene is listed for this step.

## Further reactions
Undecaprenyl phosphate alpha-L-Ara4N + 2,3,2'3'-Tetrakis(3-hydroxytetradecanoyl)-D-glucosaminyl-1,6-beta-D-glucosamine 1,4'-bisphosphate => Lipid IIA. Undecaprenyl phosphate alpha-L-Ara4N + 2,3,2'3'-Tetrakis(3-hydroxytetradecanoyl)-D-glucosaminyl-1,6-beta-D-glucosamine 1,4'-bisphosphate <=> Lipid IIA + di-trans,poly-cis-Undecaprenyl phosphate (R09773, EC 2.4.2.43). Catalysed by 4-amino-4-deoxy-L-arabinose transferase: A359_07500.
Undecaprenyl phosphate alpha-L-Ara4N + Lipid IVB => Lipid IIB. Undecaprenyl phosphate alpha-L-Ara4N + Lipid IVB <=> Lipid IIB + di-trans,poly-cis-Undecaprenyl phosphate (R12207, EC 2.4.2.43). Catalysed by 4-amino-4-deoxy-L-arabinose transferase: A359_07500.
Undecaprenyl phosphate alpha-L-Ara4N + KDO2-lipid A => alpha-Kdo-(2->4)-alpha-Kdo-(2->6)-[4-P-L-Ara4N]-lipid A. KDO2-lipid A + Undecaprenyl phosphate alpha-L-Ara4N <=> alpha-Kdo-(2->4)-alpha-Kdo-(2->6)-[4-P-L-Ara4N]-lipid A + di-trans,poly-cis-Undecaprenyl phosphate (R09781, EC 2.4.2.43). Catalysed by 4-amino-4-deoxy-L-arabinose transferase: A359_07500.
3-Deoxy-D-manno-octulosonyl-lipid IV(A) + CMP-3-deoxy-D-manno-octulosonate <=> Di[3-deoxy-D-manno-octulosonyl]-lipid IV(A) + CMP (R06285, EC 2.4.99.13). Catalysed by 3-deoxy-D-manno-octulosonic-acid transferase: A359_04240.

## Other genes on the map
A359_07410: lipopolysaccharide heptosyltransferase I [K02841; EC 2.4.99.23]
A359_07420: lipopolysaccharide heptosyltransferase II [K02843; EC 2.4.99.24]
A359_04230: glycosyltransferase [K02844; EC 2.4.1.-]
